L-homocysteine biosynthesis in Microbacterium protaetiae

Class: Amino-acid biosynthesis. Proteins placed by automatic annotation (unreviewed entries).

Sub-pathway: L-homocysteine from S-adenosyl-L-homocysteine
Step 1 of 1: adenosylhomocysteinase (EC 3.13.2.1). Genes: ahcY (ET475_12025, A0A4V0YDG6)
  S-adenosyl-L-homocysteine + H2O = L-homocysteine + adenosine [RHEA:21708]
